Organism: Sphingobacterium psychroaquaticum. Proteins placed by automatic annotation (unreviewed entries).

Sub-pathway: L-serine from 3-phospho-D-glycerate
Step 2 of 3: phosphoserine transaminase (EC 2.6.1.52). Genes: serC (SAMN05660862_1099, A0A1X7IPE5), serC (SAMN05660862_1190, A0A1X7IXV2)
  O-phospho-L-serine + 2-oxoglutarate = 3-phosphooxypyruvate + L-glutamate [RHEA:14329]
  4-(phosphooxy)-L-threonine + 2-oxoglutarate = (R)-3-hydroxy-2-oxo-4-phosphooxybutanoate + L-glutamate [RHEA:16573]

Pathway: L-serine biosynthesis (amino-acid biosynthesis) in Sphingobacterium psychroaquaticum.
